# Ubiquinone and other terpenoid-quinone biosynthesis - Streptomyces endophytica
KEGG pathway seng00130
Organism: Streptomyces endophytica (Prokaryotes > Bacteria > Actinomycetota > Streptomyces)
The steps and any description are KEGG's general ones. This genome's genes are matched to them by orthology.
Class: Metabolism > Metabolism of cofactors and vitamins

[Menaquinone biosynthesis, futalosine pathway (module M00930, complete in this genome)]
1. Chorismate => 3-[(1-Carboxyvinyl)oxy]benzoate. Chorismate <=> 3-[(1-Carboxyvinyl)oxy]benzoate + H2O (R10666, EC 4.2.1.151). Catalysed by chorismate dehydratase: OJ254_10815.
2. 3-[(1-Carboxyvinyl)oxy]benzoate => 6-Amino-6-deoxyfutalosine. S-Adenosyl-L-methionine + 3-[(1-Carboxyvinyl)oxy]benzoate + H2O <=> 6-Amino-6-deoxyfutalosine + L-Methionine + HCO3- (R10667, EC 2.5.1.120). Catalysed by aminodeoxyfutalosine synthase: mqnE (OJ254_10720).
3. 6-Amino-6-deoxyfutalosine => Futalosine. 6-Amino-6-deoxyfutalosine + H2O <=> Futalosine + Ammonia (R10695, EC 3.5.4.40). Catalysed by aminodeoxyfutalosine deaminase: OJ254_01030.
4. Futalosine => Dehypoxanthine futalosine. Futalosine + H2O <=> Dehypoxanthine futalosine + Hypoxanthine (R08587, EC 3.2.2.26). Catalysed by futalosine hydrolase: OJ254_05780.
5. Dehypoxanthine futalosine => Cyclic dehypoxanthine futalosine. Dehypoxanthine futalosine + S-Adenosyl-L-methionine <=> Cyclic dehypoxanthine futalosine + 5'-Deoxyadenosine + L-Methionine (R08588, EC 1.21.98.1). Catalysed by cyclic dehypoxanthinyl futalosine synthase: mqnC (OJ254_10825).
6. Cyclic dehypoxanthine futalosine => 1,4-Dihydroxy-6-naphthoate. Cyclic dehypoxanthine futalosine <=> 1,4-Dihydroxy-6-naphthoate + Glycerone (R08589, EC 4.1.99.29). Catalysed by 5,8-dihydroxy-2-naphthoate synthase: OJ254_05785.

[Further reactions]
* 4-Hydroxybenzoate + all-trans-Polyprenyl diphosphate => 4-Hydroxy-3-polyprenylbenzoate. all-trans-Polyprenyl diphosphate + 4-Hydroxybenzoate <=> 4-Hydroxy-3-polyprenylbenzoate + Diphosphate (R05000, EC 2.5.1.39). Catalysed by 4-hydroxybenzoate polyprenyltransferase: OJ254_10695.
* 2-Methoxy-6-all-trans-polyprenyl-1,4-benzoquinol => 5-Methoxy-2-methyl-3-(all-trans-polyprenyl)benzene-1,4-diol. S-Adenosyl-L-methionine + 2-Methoxy-6-all-trans-polyprenyl-1,4-benzoquinol <=> S-Adenosyl-L-homocysteine + 5-Methoxy-2-methyl-3-(all-trans-polyprenyl)benzene-1,4-diol (R09737, EC 2.1.1.201). Catalysed by demethylmenaquinone methyltransferase / 2-methoxy-6-polyprenyl-1,4-benzoquinol methylase: OJ254_10835.
* Demethylmenaquinol => Menaquinol. Demethylmenaquinol + S-Adenosyl-L-methionine <=> Menaquinol + S-Adenosyl-L-homocysteine (R09736, EC 2.1.1.163). Catalysed by demethylmenaquinone methyltransferase / 2-methoxy-6-polyprenyl-1,4-benzoquinol methylase: OJ254_10835.
* 4-Hydroxy-3-polyprenylbenzoate => 2-Polyprenylphenol. 2-Polyprenylphenol + CO2 <=> 4-Hydroxy-3-polyprenylbenzoate (R04985, EC 4.1.1.98). Catalysed by flavin prenyltransferase: OJ254_10705.
* Phylloquinone => Phylloquinol. Phylloquinone + NADH + H+ <=> Phylloquinol + NAD+ (R03816, EC 1.6.5.2). Catalysed by NAD(P)H dehydrogenase (quinone): OJ254_08155, OJ254_08750; NAD(P)H dehydrogenase (quinone): OJ254_01410, wrbA (OJ254_07180); NAD(P)H dehydrogenase (quinone): OJ254_06500, OJ254_10995.
* Menaquinone => Menaquinol. Menaquinone + H+ + NADH <=> Menaquinol + NAD+ (R02964, EC 1.6.5.2). Catalysed by NAD(P)H dehydrogenase (quinone): OJ254_08155, OJ254_08750; NAD(P)H dehydrogenase (quinone): OJ254_01410, wrbA; NAD(P)H dehydrogenase (quinone): OJ254_06500, OJ254_10995.
* 3-(4-Hydroxyphenyl)pyruvate => Homogentisate. 3-(4-Hydroxyphenyl)pyruvate + Oxygen <=> Homogentisate + CO2 (R02521, EC 1.13.11.27). Catalysed by 4-hydroxyphenylpyruvate dioxygenase: hppD (OJ254_13720).
* 2-Polyprenyl-6-methoxy-1,4-benzoquinone + S-Adenosyl-L-methionine <=> 2-Polyprenyl-3-methyl-6-methoxy-1,4-benzoquinone + S-Adenosyl-L-homocysteine (R08774). Catalysed by demethylmenaquinone methyltransferase / 2-methoxy-6-polyprenyl-1,4-benzoquinol methylase: OJ254_10835.

[Modules complete in this genome]
* Menaquinone biosynthesis, futalosine pathway (M00930)
